Organism: Ziziphus jujuba. Proteins placed by automatic annotation (unreviewed entries).

Sub-pathway: 4-methyl-5-(2-phosphoethyl)-thiazole from 5-(2-hydroxyethyl)-4-methylthiazole
Step 1 of 1: hydroxyethylthiazole kinase (EC 2.7.1.50). Genes: LOC107422606 (A0A6P4AN94)
  5-(2-hydroxyethyl)-4-methylthiazole + ATP = 4-methyl-5-(2-phosphooxyethyl)-thiazole + ADP + H(+) [RHEA:24212]

Sub-pathway: thiamine phosphate from 4-amino-2-methyl-5-diphosphomethylpyrimidine and 4-methyl-5-(2-phosphoethyl)-thiazole
Step 1 of 1: thiamine phosphate synthase (EC 2.5.1.3); hydroxymethylpyrimidine kinase (EC 2.7.1.49). Genes: LOC107415191 (A0A6P3ZZI0)
  4-methyl-5-(2-phosphooxyethyl)-thiazole + 4-amino-2-methyl-5-(diphosphooxymethyl)pyrimidine + H(+) = thiamine phosphate + diphosphate [RHEA:22328]
  2-(2-carboxy-4-methylthiazol-5-yl)ethyl phosphate + 4-amino-2-methyl-5-(diphosphooxymethyl)pyrimidine + 2 H(+) = thiamine phosphate + CO2 + diphosphate [RHEA:47848]
  2-[(2R,5Z)-2-carboxy-4-methylthiazol-5(2H)-ylidene]ethyl phosphate + 4-amino-2-methyl-5-(diphosphooxymethyl)pyrimidine + 2 H(+) = thiamine phosphate + CO2 + diphosphate [RHEA:47844]
  4-amino-5-hydroxymethyl-2-methylpyrimidine + ATP = 4-amino-2-methyl-5-(phosphooxymethyl)pyrimidine + ADP + H(+) [RHEA:23096]

Pathway: thiamine diphosphate biosynthesis (cofactor biosynthesis) in Ziziphus jujuba.
